7-cyano-7-deazaguanine biosynthesis in Methylophaga lonarensis MPL

Class: Purine metabolism. Proteins placed by automatic annotation (unreviewed entries).

Member: 6-carboxytetrahydropterin synthase (EC 4.1.2.50). Genes: MPL1_02748 (M7NYD0)
  7,8-dihydroneopterin 3'-triphosphate + H2O = 6-carboxy-5,6,7,8-tetrahydropterin + triphosphate + acetaldehyde + 2 H(+) [RHEA:27966]
Member: 7-carboxy-7-deazaguanine synthase (EC 4.3.99.3). Genes: queE (MPL1_01269, M7P3V2)
  6-carboxy-5,6,7,8-tetrahydropterin + H(+) = 7-carboxy-7-carbaguanine + NH4(+) [RHEA:27974]
Member: 7-cyano-7-deazaguanine synthase (EC 6.3.4.20). Genes: queC (MPL1_01274, M7NZD5)
  7-carboxy-7-carbaguanine + NH4(+) + 2 ATP = 7-cyano-7-carbaguanine + 2 AMP + 2 diphosphate + 2 H(+) [RHEA:27982]
